MapMan bin: Protein homeostasis > proteolysis > metallopeptidase activities > FtsH endopeptidase activities > FtsH plastidial protease complexes > component FtsH7/9
Species: Eragrostis curvula
Database: MapMan bin assignment (PLAZA 5.0)
Identifier: 19.4.5.8.2.2
Parent bin: Protein homeostasis > proteolysis > metallopeptidase activities > FtsH endopeptidase activities > FtsH plastidial protease complexes

Genes assigned to this bin (1):
- EJB05_20557
